Organism: Luteolibacter luteus G-1-1-1, genome GCF_012913485.1 (Verrucomicrobiota); 4 of 4 orthologous groups of one pathway present.

- ProB, Glutamate 5-kinase (COG0263; EC 2.7.2.11): HHL09_RS21185 (WP_169456652.1, 253 aa)
  L-glutamate + ATP = L-glutamyl 5-phosphate + ADP
- ProA, Gamma-glutamyl phosphate reductase (COG0014; EC 1.2.1.41): HHL09_RS21190 (WP_169456653.1, 420 aa)
  L-glutamate 5-semialdehyde + phosphate + NADP(+) = L-glutamyl 5-phosphate + NADPH + H(+)
- ProC, Pyrroline-5-carboxylate reductase (COG0345; EC 1.5.1.2): HHL09_RS20900 (WP_169456597.1, 262 aa)
  (1) L-proline + NAD(+) = (S)-1-pyrroline-5-carboxylate + NADH + 2 H(+). (2) L-proline + NADP(+) = (S)-1-pyrroline-5-carboxylate + NADPH + 2 H(+)
- OCDMu, Ornithine cyclodeaminase (COG2423; EC 4.3.1.12): HHL09_RS23025 (WP_169457023.1, 312 aa)
  L-ornithine = L-proline + NH4(+)

Pathway or system: Proline biosynthesis.
